Organism: Streptomyces katrae. Proteins placed by automatic annotation (unreviewed entries).

Sub-pathway: alpha-ribazole from 5,6-dimethylbenzimidazole
Step 1 of 2: nicotinate-nucleotide--dimethylbenzimidazole phosphoribosyltransferase (EC 2.4.2.21). Genes: VR44_39540 (A0A0F4ID62), cobT (VR44_09240, A0A0F4JPM3)
  5,6-dimethylbenzimidazole + nicotinate beta-D-ribonucleotide = alpha-ribazole 5'-phosphate + nicotinate + H(+) [RHEA:11196]

Pathway: alpha-ribazole biosynthesis (nucleoside biosynthesis) in Streptomyces katrae.
